One subsystem of AGORA2 Bosea thiooxidans DSM 9653, a genome-scale metabolic model of Bosea thiooxidans DSM 9653, version 2.01: 27 reactions and 39 genes.

1. 1-Pyrroline-4-hydroxy-2-carboxylate aminohydrolase (decyclizing), EC 3.5.4.22
   1-Pyrroline-4-hydroxy-2-carboxylate + H2O + H+ <=> 2,5-Dioxopentanoate + Ammonium  (cytosol)
   Genes: B5Y19_RS18800
   MetaNetX MNXR93752

2. trans-4-Hydroxy-L-proline 2-epimerase, EC 5.1.1.8
   trans-4-hydroxy-L-proline <=> cis-4-Hydroxy-D-proline  (cytosol)
   Genes: B5Y19_RS20040
   MetaNetX MNXR85052

3. 5-deoxyadenosine nuclosidase
   5-Deoxyadenosine + H2O => 5-deoxyribose + Adenine  (cytosol)

4. Trans-aconitate methyltransferase, EC 2.1.1.144
   trans-Aconitate + S-Adenosyl-L-methionine => E-3-carboxy-2-pentenedioate 6-methyl ester + S-Adenosyl-L-homocysteine  (cytosol)
   Genes: B5Y19_RS19730
   MetaNetX MNXR441

5. acetylornithine transaminase, EC 2.6.1.11
   N(2)-acetyl-L-ornithine + 2-Oxoglutarate <=> 2-acetamido-5-oxopentanoate + L-glutamate  (cytosol)
   Genes: B5Y19_RS24110 or B5Y19_RS11415
   MetaNetX MNXR30610

6. glutamate 5-kinase, EC 2.7.2.11
   ATP + L-glutamate => ADP + L-Glutamate 5-phosphate  (cytosol)
   Genes: B5Y19_RS05775
   MetaNetX MNXR32778

7. Glutamate-5-semialdehyde dehydrogenase, reversible, EC 1.2.1.41
   L-Glutamate 5-phosphate + H+ + NADPH <=> L-Glutamate 5-semialdehyde + NADP+ + phosphate  (cytosol)
   Genes: B5Y19_RS05770
   MetaNetX MNXR2454

8. ornithine transacetylase, EC 2.3.1.35
   N(2)-acetyl-L-ornithine + L-glutamate <=> N-acetyl-L-glutamate(2-) + Ornithine  (cytosol)
   Genes: B5Y19_RS04205
   MetaNetX MNXR32051

9. acetylglutamate kinase, EC 2.7.2.8
   N-acetyl-L-glutamate(2-) + ATP => N-acetyl-L-gamma-glutamyl phosphate(3-) + ADP  (cytosol)
   Genes: B5Y19_RS02155 or B5Y19_RS19360
   MetaNetX MNXR382

10. ornithine cyclodeaminase, EC 4.3.1.12
   Ornithine => Ammonium + L-proline  (cytosol)
   Genes: B5Y19_RS10225 or B5Y19_RS11110 or B5Y19_RS04100 or B5Y19_RS22310
   MetaNetX MNXR83536

11. L-ProlineNADP+ 5-oxidoreductase, EC 1.5.1.2
   NADP+ + L-proline <=> 1-Pyrroline-5-carboxylate + 2 H+ + NADPH  (cytosol)
   Genes: B5Y19_RS02445
   MetaNetX MNXR7299

12. L-ProlineNAD+ 5-Oxidoreductase, EC 1.5.1.2, 1.5.99.8
   NAD+ + L-proline => 1-Pyrroline-5-carboxylate + 2 H+ + NADH  (cytosol)
   Genes: B5Y19_RS02445
   Rhea 14108; KEGG R01248; MetaNetX MNXR102303

13. Proline Dehydrogenase, EC 1.5.-.-, 1.5.99.8
   FAD + L-proline => 1-Pyrroline-5-carboxylate + FADH2 + H+  (cytosol)
   Genes: B5Y19_RS23735
   KEGG R10507; MetaNetX MNXR103187

14. ornithine transaminase, EC 2.6.1.13
   2-Oxoglutarate + Ornithine => L-Glutamate 5-semialdehyde + L-glutamate  (cytosol)
   Genes: B5Y19_RS11415
   MetaNetX MNXR32050

15. agmatinase, EC 3.5.3.11
   agmatinium(2+) + H2O => Putrescine + Urea  (cytosol)
   Genes: B5Y19_RS18675
   MetaNetX MNXR558

16. urease, EC 3.5.1.5
   H2O + 2 H+ + Urea => CO2 + 2 Ammonium  (cytosol)
   Genes: (B5Y19_RS12945 and B5Y19_RS12960 and B5Y19_RS12950) or (B5Y19_RS12935 and B5Y19_RS12930 and (B5Y19_RS12940 or B5Y19_RS13775) and B5Y19_RS12965)
   MetaNetX MNXR84402

17. amidase, EC 3.5.1.4
   4-Guanidinobutanamide + H2O => 4-Guanidinobutanoate + Ammonium  (cytosol)
   Genes: B5Y19_RS15855
   MetaNetX MNXR81677

18. amidase, EC 3.5.1.4
   H2O + 2-Phenylacetamide => Ammonium + phenylacetate  (cytosol)
   Genes: B5Y19_RS15855
   MetaNetX MNXR81678

19. amidase, EC 3.5.1.4
   Acetamide + H2O => Acetate + Ammonium  (cytosol)
   Genes: B5Y19_RS15855
   MetaNetX MNXR81680

20. amidase, EC 3.5.1.4
   Acrylamide + H2O => acrylate + Ammonium  (cytosol)
   Genes: B5Y19_RS15855
   MetaNetX MNXR81681

21. L-Erythro-4-Hydroxyglutamate:2-Oxoglutarate Aminotransferase, EC 2.6.1.1
   2-Oxoglutarate + erythro-4-hydroxy-L-glutamate(1-) => 4-hydroxy-2-oxoglutarate(2-) + L-glutamate  (cytosol)
   Genes: B5Y19_RS14475 or B5Y19_RS02020 or B5Y19_RS03490 or B5Y19_RS11100 or B5Y19_RS11745 or B5Y19_RS11115 or B5Y19_RS15325 or B5Y19_RS18730 or B5Y19_RS22285
   MetaNetX MNXR33771

22. 2-dehydro-3-deoxy-phosphogluconate aldolase, EC 4.1.2.14
   4-hydroxy-2-oxoglutarate(2-) <=> glyoxylate + Pyruvate  (cytosol)
   Genes: B5Y19_RS09010 and B5Y19_RS09010
   MetaNetX MNXR1487

23. 5-Methylthioadenosine Phosphorylase, EC 2.4.2.28
   5-Methylthioadenosine + phosphate => 5-Methylthio-5-deoxy-D-ribose 1-phosphate + Adenine  (cytosol)
   Genes: B5Y19_RS02530
   Rhea 11855; KEGG R01402; MetaNetX MNXR101745

24. 5-Methylthioribose-1-Phosphate Isomerase, EC 5.3.1.23
   5-Methylthio-5-deoxy-D-ribose 1-phosphate <=> 5-Methylthio-5-deoxy-D-ribulose 1-phosphate  (cytosol)
   Genes: B5Y19_RS02520
   Rhea 19992; KEGG R04420; MetaNetX MNXR101759

25. Proline dehydrogenase (trans-4-Hydroxy-L-proline), EC 1.5.99.8
   trans-4-hydroxy-L-proline + FAD <=> L-1-Pyrroline-3-hydroxy-5-carboxylate + FADH2 + H+  (cytosol)
   Genes: B5Y19_RS23735
   MetaNetX MNXR85051

26. Succinylglutamate desuccinylase, EC 3.5.1.96
   H2O + N2-Succinyl-L-glutamate => L-glutamate + Succinate  (cytosol)
   Genes: B5Y19_RS09210
   MetaNetX MNXR32394

27. Succinylornithine transaminase, EC 2.6.1.81
   2-Oxoglutarate + N2-Succinyl-L-ornithine => L-glutamate + N2-Succinyl-L-glutamate 5-semialdehyde  (cytosol)
   Genes: B5Y19_RS11415
   MetaNetX MNXR32423

Subsystem: Arginine and proline metabolism